7,8-dihydroneopterin triphosphate biosynthesis in Rhizopogon vesiculosus

Class: Cofactor biosynthesis. Proteins placed by automatic annotation (unreviewed entries).

Other members. Genes: AZE42_04854 (A0A1J8Q3K2)
